NAD biosynthesis in Defluviicoccus vanus Ben 114

Genome GCF_014672695.1 (Alphaproteobacteria); 7 of 9 orthologous groups present.

- NadB, Aspartate oxidase (COG0029; EC 1.4.3.16): HQ394_RS00105 (WP_190261505.1, 556 aa)
- NadA, Quinolinate synthase (COG0379; EC 2.5.1.72): HQ394_RS00100 (WP_190261504.1, 335 aa)
- NadC, Nicotinate-nucleotide pyrophosphorylase (COG0157; EC 2.4.2.19): HQ394_RS00110 (WP_190261506.1, 297 aa), HQ394_RS11075 (WP_190260289.1, 280 aa)
- PncB, Nicotinate phosphoribosyltransferase (COG1488; EC 6.3.4.21): HQ394_RS03425 (WP_190263099.1, 382 aa)
- NadD, Nicotinate mononucleotide adenylyltransferase (COG1057; EC 2.7.7.18): HQ394_RS07950 (WP_190262788.1, 207 aa)
- NadE, NAD+ synthase (COG0171; EC 6.3.1.5): HQ394_RS03420 (WP_190262038.1, 552 aa)
- PncC, Nicotinamide mononucleotide deamidase (COG1546; EC 3.5.1.42): HQ394_RS01335 (WP_190261698.1, 166 aa)
Not found in this genome: NadR (COG1056), NadR3 (COG3172)
